Organism: Leishmania tarentolae. Proteins placed by automatic annotation (unreviewed entries).

Member: 2-(3-amino-3-carboxypropyl)histidine synthase (EC 2.5.1.108). Genes: LtaPh_2918900 (A0A640KSL4)
  L-histidyl-[translation elongation factor 2] + S-adenosyl-L-methionine = 2-[(3S)-amino-3-carboxypropyl]-L-histidyl-[translation elongation factor 2] + S-methyl-5'-thioadenosine + H(+) [RHEA:36783]
Member: diphthine methyl ester synthase (EC 2.1.1.314). Genes: LtaPh_3120800 (A0A640KN52)
  2-[(3S)-amino-3-carboxypropyl]-L-histidyl-[translation elongation factor 2] + 4 S-adenosyl-L-methionine = diphthine methyl ester-[translation elongation factor 2] + 4 S-adenosyl-L-homocysteine + 3 H(+) [RHEA:42652]
Other members. Genes: LtaPh_3326300 (A0A640KQU6)

Pathway: peptidyl-diphthamide biosynthesis (protein modification) in Leishmania tarentolae.
